Triacylglycerol biosynthesis in Pichia membranifaciens NRRL Y-2026

Class: Glycerolipid metabolism. Proteins placed by automatic annotation (unreviewed entries).

Member: diacylglycerol O-acyltransferase (EC 2.3.1.20). Genes: PICMEDRAFT_33384 (A0A1E3NLI4), PICMEDRAFT_23154 (A0A1E3NLJ5)
  an acyl-CoA + a 1,2-diacyl-sn-glycerol = a triacyl-sn-glycerol + CoA [RHEA:10868]
